Homologous recombination - Rubinisphaera brasiliensis
KEGG pathway pbs03440
Organism: Rubinisphaera brasiliensis (Prokaryotes > Bacteria > Planctomycetota > Rubinisphaera)
The steps and any description are KEGG's general ones. This genome's genes are matched to them by orthology.
Class: Genetic Information Processing > Replication and repair

Homologous recombination (HR) is essential for the accurate repair of DNA double-strand breaks (DSBs), potentially lethal lesions. HR takes place in the late S-G2 phase of the cell cycle and involves the generation of a single-stranded region of DNA, followed by strand invasion, formation of a Holliday junction, DNA synthesis using the intact strand as a template, branch migration and resolution. It is investigated that RecA/Rad51 family proteins play a central role. The breast cancer susceptibility protein Brca2 and the RecQ helicase BLM (Bloom syndrome mutated) are tumor suppressors that maintain genome integrity, at least in part, through HR.

Genes
- Plabr_4350: exonuclease RecJ [K07462; EC 3.1.-.-]
- Plabr_3473: single-strand binding protein [K03111]
- Plabr_1333: DNA repair protein recO [K03584]
- Plabr_4718: DNA replication and repair protein RecR [K06187]
- Plabr_2690: RecA protein [K03553]
- Plabr_1439: DNA polymerase I [K02335; EC 2.7.7.7]
- Plabr_0017: Holliday junction DNA helicase subunit RuvA [K03550]
- Plabr_1152: Holliday junction DNA helicase RuvB domain protein [K03551; EC 5.6.2.4]
- Plabr_0956: AAA ATPase central domain protein [K03551; EC 5.6.2.4]
- Plabr_2524: Holliday junction DNA helicase subunit RuvB [K03551; EC 5.6.2.4]
- Plabr_4575: Crossover junction endodeoxyribonuclease ruvC [K01159; EC 3.1.21.10]
- Plabr_1073: DEAD/DEAH box helicase domain protein [K03655; EC 5.6.2.4]
- Plabr_1519: DNA polymerase III, alpha subunit [K02337; EC 2.7.7.7]
- Plabr_2348: DNA polymerase III, beta subunit [K02338; EC 2.7.7.7]
- Plabr_4720: DNA polymerase III, subunits gamma and tau [K02343; EC 2.7.7.7]
- Plabr_0778: DNA polymerase III, delta subunit [K02340; EC 2.7.7.7]
- Plabr_1649: DNA polymerase III, delta prime subunit [K02341; EC 2.7.7.7]
- Plabr_2366: primosomal protein N' [K04066; EC 5.6.2.4]
